Organism: Marvinbryantia formatexigens DSM 14469. Proteins placed by automatic annotation (unreviewed entries).

Sub-pathway: L-homoserine from L-aspartate
Step 1 of 3: aspartate kinase (EC 2.7.2.4). Genes: BRYFOR_06304 (C6LCF7)
  L-aspartate + ATP = 4-phospho-L-aspartate + ADP [RHEA:23776]
Step 3 of 3: homoserine dehydrogenase (EC 1.1.1.3). Genes: BRYFOR_08600 (C6LIW9), BRYFOR_08628 (C6LIZ4)
  L-homoserine + NADP(+) = L-aspartate 4-semialdehyde + NADPH + H(+) [RHEA:15761]

Sub-pathway: O-acetyl-L-homoserine from L-homoserine
Step 1 of 1: homoserine O-acetyltransferase (EC 2.3.1.31). Genes: metA (BRYFOR_07048, C6LEJ8)
  L-homoserine + acetyl-CoA = O-acetyl-L-homoserine + CoA [RHEA:13701]

Pathway: L-methionine biosynthesis via de novo pathway (amino-acid biosynthesis) in Marvinbryantia formatexigens DSM 14469.
